7,8-dihydroneopterin triphosphate biosynthesis in Chlorobaculum thiosulfatiphilum

Class: Cofactor biosynthesis. Proteins placed by automatic annotation (unreviewed entries).

Sub-pathway: 7,8-dihydroneopterin triphosphate from GTP
Step 1 of 1: GTP cyclohydrolase I (EC 3.5.4.16). Genes: folE (FGF66_08895, A0A5C4S6U6)
  GTP + H2O = 7,8-dihydroneopterin 3'-triphosphate + formate + H(+) [RHEA:17473]
